Thiamine metabolism in Bacillus endophyticus 2102
Subsystem of AGORA2 Bacillus endophyticus 2102, a genome-scale metabolic model of Bacillus endophyticus 2102, version 2.01. It holds 15 reactions and 20 genes.

reaction | equation | compartment | EC | gene rule | PMID
4-amino-5-hydroxymethyl-2-methylpyrimidine synthetase | 5-amino-1-(5-phospho-D-ribosyl)imidazole + Water -> 4-Amino-5-hydroxymethyl-2-methylpyrimidine + glycolaldehyde + 0.5 O2 + hydrogenphosphate | cytosol | - | g.25385.CDS.4697 | -
hydroxymethylpyrimidine kinase (ATP) | 4-Amino-5-hydroxymethyl-2-methylpyrimidine + ATP -> 4-Amino-2-methyl-5-phosphomethylpyrimidine + ADP + proton | cytosol | 2.7.1.49 | 1196029.3.peg.2890 or 1196029.3.peg.4262 | -
phosphomethylpyrimidine kinase | 4-Amino-2-methyl-5-phosphomethylpyrimidine + ATP -> 2-Methyl-4-amino-5-hydroxymethylpyrimidine diphosphate + ADP | cytosol | 2.7.4.7 | 1196029.3.2890_18.peg | -
thiamine-phosphate diphosphorylase | 2-Methyl-4-amino-5-hydroxymethylpyrimidine diphosphate + 4-Methyl-5-(2-phosphoethyl)-thiazole + proton -> Diphosphate + Thiamin monophosphate | cytosol | 2.5.1.3 | 1196029.3.peg.2892 or 1196029.3.peg.3447 | -
Thiamine-phosphate diphosphorylase | 2-Methyl-4-amino-5-hydroxymethylpyrimidine diphosphate + 4-Methyl-5-[2-(phosphonooxy)ethyl]-1,3-thiazole-2-carboxylate + 2 proton <-> Carbon dioxide + Diphosphate + Thiamin monophosphate | cytosol | - | 1196029.3.2892_5.peg or 1196029.3.3447_5.peg | -
4-amino-2-methyl-5-phosphomethylpyrimidine synthetase | 5-amino-1-(5-phospho-D-ribosyl)imidazole + Water + Nicotinamide adenine dinucleotide -> 4-Amino-2-methyl-5-phosphomethylpyrimidine + 2 Formate + 3 proton + Nicotinamide adenine dinucleotide - reduced | cytosol | - | 1196029.3.peg.4252 | -
4-amino-2-methyl-5-phosphomethylpyrimidine synthetase | 5-amino-1-(5-phospho-D-ribosyl)imidazole + S-Adenosyl-L-methionine -> 4-Amino-2-methyl-5-phosphomethylpyrimidine + carbon monoxide + 5-Deoxyadenosine + Formate + 2 proton + L-methionine | cytosol | - | 1196029.3.4252_16.peg | -
Glycine oxidase | Glycine + O2 -> Hydrogen peroxide + Iminoglycine | cytosol | 1.4.3.19 | 1196029.3.3446.peg | -
Thiazole synthase | 1-deoxy-D-xylulose 5-phosphate + Iminoglycine + Thiocarboxy-[ThiS protein] <-> 2-[(2R,5Z)-2-Carboxy-4-methylthiazol-5(2H)-ylidene]ethyl phosphate + 2 Water + proton + [ThiS protein] | cytosol | - | 1196029.3.3444.peg | -
GLYO1 | Glycine + Water + O2 -> glyoxylate + Hydrogen peroxide + Ammonium | cytosol | - | g.25385.CDS.3862 | -
tRNA uracil 4-sulfurtransferase | Adenylyl-[ThiS protein] + S-sulfanylcysteine-[IscS protein] + Nicotinamide adenine dinucleotide phosphate - reduced <-> AMP + HS-[IscS protein] + Nicotinamide adenine dinucleotide phosphate + Thiocarboxy-[ThiS protein] | cytosol | - | 1196029.3.702_21.peg | -
thiazole phosphate synthesis | ATP + L-cysteine + 1-deoxy-D-xylulose 5-phosphate + L-tyrosine -> 4-Hydroxy-benzyl alcohol + 4-Methyl-5-(2-phosphoethyl)-thiazole + L-alanine + AMP + Carbon dioxide + Water + proton + Diphosphate | cytosol | - | 1196029.3.peg.3444 | -
Thiamin Pyrophosphokinase (Ec 2.7.6.2) | ATP + Thiamin -> AMP + proton + Thiamine diphosphate | cytosol | 2.7.6.2 | g.25385.CDS.1680 | -
thiaminase | Water + Thiamin -> 4-Amino-5-hydroxymethyl-2-methylpyrimidine + 4-Methyl-5-(2-hydroxyethyl)-thiazole + proton | cytosol | 3.5.99.2 | (g.25385.CDS.2834 or g.25385.CDS.4105) or g.25385.CDS.42 | -
hydroxyethylthiazole kinase | 4-Methyl-5-(2-hydroxyethyl)-thiazole + ATP -> 4-Methyl-5-(2-phosphoethyl)-thiazole + ADP + proton | cytosol | 2.7.1.50 | g.25385.CDS.2887 | -

Genes: g.25385.CDS.4697, 1196029.3.peg.4252, 1196029.3.4252_16.peg, 1196029.3.3444.peg, 1196029.3.3446.peg, g.25385.CDS.3862, g.25385.CDS.2887, 1196029.3.peg.2890, 1196029.3.peg.4262, 1196029.3.2890_18.peg, 1196029.3.702_21.peg, 1196029.3.peg.3444, g.25385.CDS.1680, g.25385.CDS.2834, g.25385.CDS.4105, g.25385.CDS.42, 1196029.3.peg.2892, 1196029.3.peg.3447, 1196029.3.2892_5.peg, 1196029.3.3447_5.peg